One subsystem of EMBL GEMs Ferrithrix thermotolerans DSM 19514, a genome-scale metabolic model of Ferrithrix thermotolerans DSM 19514: 66 reactions and 38 genes.
The model file names no subsystems; reactions are grouped by the subsystem or pathway that their identifiers have in BiGG, VMH, KEGG or MetaCyc, so a group may be only a fragment of its pathway.

- Adenine + H+ + H2O → Hypoxanthine + Ammonium in the cytosol. Adenine deaminase (EC 3.5.4.2), encoded by WP_084660195.1.
- Hypoxanthine + 5-Phospho-alpha-D-ribose 1-diphosphate → IMP + Diphosphate in the cytosol. Hypoxanthine phosphoribosyltransferase (Hypoxanthine) (EC 2.4.2.8), encoded by WP_072788645.1.
- Deoxyinosine + Phosphate ⇌ 2-Deoxy-D-ribose 1-phosphate + Hypoxanthine in the cytosol. Purine-nucleoside phosphorylase (Deoxyinosine) (EC 2.4.2.4), no gene assigned.
- Deoxyuridine + Phosphate ⇌ 2-Deoxy-D-ribose 1-phosphate + Uracil in the cytosol. Deoxyuridine phosphorylase (EC 2.4.2.4), no gene assigned.
- 5-Phospho-alpha-D-ribose 1-diphosphate + Uracil → Diphosphate + UMP in the cytosol. Uracil phosphoribosyltransferase (EC 2.4.2.9), encoded by WP_072788463.1.
- ATP + UMP ⇌ ADP + UDP in the cytosol. UMP kinase (EC 2.7.4.4), encoded by WP_072788721.1 or WP_084660344.1.
- AMP + ATP ⇌ 2 ADP in the cytosol. Adenylate kinase (EC 2.7.4.3), encoded by WP_072788176.1.
- AMP + GTP ⇌ ADP + GDP in the cytosol. Adentylate kinase (GTP) (EC 2.7.4.4), encoded by WP_072788176.1 or WP_084660116.1.
- ATP → CAMP + Diphosphate in the cytosol. Adenylate cyclase (EC 4.6.1.1), encoded by WP_072789266.1 or WP_072791553.1.
- CAMP + H2O → AMP + H+ in the cytosol. 3',5'-cyclic-nucleotide phosphodiesterase (EC 3.1.4.53), encoded by WP_072791731.1 or WP_072792272.1 or WP_084660142.1.
- Adenosine + ATP → ADP + AMP + H+ in the cytosol. Adenosine kinase (EC 2.7.1.74), encoded by WP_072788176.1 or WP_072792342.1.
- 2 ATP + H+ → P1,P4-Bis(5'-adenosyl) tetraphosphate + Diphosphate in the cytosol. Ap4A synthetase (EC 2.7.7), encoded by WP_072788654.1.
- P1,P4-Bis(5'-adenosyl) tetraphosphate + H2O → 2 ADP + 2 H+ in the cytosol. Ap4A hydrolase (EC 3.6.1.41), encoded by WP_072787607.1.
- ATP + H+ + H2O → ITP + Ammonium in the cytosol. ATP amine hydrolysis (spontaneous) (EC 3.5.4.18), spontaneous (no gene).
- AMP + ITP ⇌ ADP + IDP in the cytosol. Adentylate kinase (ITP), encoded by WP_072788176.1.
- H2O + ITP → H+ + IMP + Diphosphate in the cytosol. Nucleoside triphosphate pyrophosphorylase (itp) (EC 3.6.1.8), encoded by WP_072788493.1 or WP_072790467.1.
- Cytosine + H+ + H2O → Ammonium + Uracil in the cytosol. Cytosine deaminase (EC 3.5.4.1), encoded by WP_072789921.1.
- ATP + CMP ⇌ ADP + CDP in the cytosol. Cytidylate kinase (CMP) (EC 2.7.4.25), encoded by WP_072788721.1 or WP_084660344.1.
- ATP + CDP ⇌ ADP + CTP in the cytosol. Nucleoside-diphosphate kinase (ATP:CDP) (EC 2.7.4.6), encoded by WP_072790933.1.
- CTP + H2O → CMP + H+ + Diphosphate in the cytosol. Nucleoside triphosphate pyrophosphorylase (ctp) (EC 3.6.1.8), encoded by WP_072790467.1.
- CDP + Reduced thioredoxin → DCDP + H2O + Oxidized thioredoxin in the cytosol. Ribonucleoside-diphosphate reductase (CDP) (EC 1.17.4.1), encoded by WP_072789594.1 or WP_072789793.1 or WP_072791633.1.
- ATP + DCMP ⇌ ADP + DCDP in the cytosol. Cytidylate kinase (dCMP) (EC 2.7.4.25), encoded by WP_072788721.1 or WP_084660344.1.
- ATP + DCDP ⇌ ADP + DCTP in the cytosol. Nucleoside-diphosphate kinase (ATP:dCDP) (EC 2.7.4.6), encoded by WP_072790933.1.
- DCTP + H+ + H2O → DUTP + Ammonium in the cytosol. DCTP deaminase (EC 3.5.4.13), encoded by WP_072788843.1.
- DUTP + H2O → DUMP + H+ + Diphosphate in the cytosol. DUTP diphosphatase (EC 3.6.1.23), encoded by WP_072787570.1.
- DUMP + H2O → Deoxyuridine + Phosphate in the cytosol. 5'-nucleotidase (dUMP) (EC 3.1.3.89), encoded by WP_072792436.1.
- ATP + Deoxyuridine → ADP + DUMP + H+ in the cytosol. Deoxyuridine kinase (ATP:Deoxyuridine) (EC 2.7.1.21), no gene assigned.
- DUMP + 5,10-Methylenetetrahydrofolate → 7,8-Dihydrofolate + DTMP in the cytosol. Thymidylate synthase (EC 2.1.1.45), encoded by WP_072791249.1.
- ATP + DTMP ⇌ ADP + DTDP in the cytosol. DTMP kinase (EC 2.7.4.9), encoded by WP_072788622.1.
- ATP + DTDP ⇌ ADP + DTTP in the cytosol. Nucleoside-diphosphate kinase (ATP:dTDP) (EC 2.7.4.6), encoded by WP_072790933.1.
- DTTP + H2O → DTMP + H+ + Diphosphate in the cytosol. Nucleoside triphosphate pyrophosphorylase (dttp) (EC 3.6.1.19), encoded by WP_072790467.1.
- DTMP + H2O → Phosphate + Thymidine in the cytosol. 5'-nucleotidase (dTMP) (EC 3.1.3.89), encoded by WP_072792436.1.
- ATP + Thymidine → ADP + DTMP + H+ in the cytosol. Thymidine kinase (ATP:thymidine) (EC 2.7.1.21), no gene assigned.
- ATP + DUMP ⇌ ADP + DUDP in the cytosol. Uridylate kinase (dUMP) (EC 2.7.4.9), encoded by WP_072788622.1 or WP_072788721.1 or WP_084660344.1.
- ATP + DUDP ⇌ ADP + DUTP in the cytosol. Nucleoside-diphosphate kinase (ATP:dUDP) (EC 2.7.4.6), encoded by WP_072790933.1.
- DCTP + H2O → DCMP + H+ + Diphosphate in the cytosol. Nucleoside triphosphate pyrophosphorylase (dctp) (EC 3.6.1.65), encoded by WP_072790467.1.
- 2 GTP → 2 Diphosphate + Cyclic diguanosine monophosphate in the cytosol. Diguanylate cyclase, encoded by WP_072787615.1 or WP_072788009.1 or WP_072788774.1 or WP_072789357.1 or WP_072790314.1 or WP_072790768.1 or WP_072791299.1 or WP_084660142.1.
- ATP + Guanosine → ADP + GMP + H+ in the cytosol. Guanosine kinase (EC 2.7.1.73), no gene assigned.
- ATP + GMP ⇌ ADP + GDP in the cytosol. Guanylate kinase (GMP:ATP) (EC 2.7.4.8), encoded by WP_084660116.1.
- GTP + 2 H2O → GMP + 2 H+ + 2 Phosphate in the cytosol. GTP diphosphohydrolase (EC 3.6.1.5), encoded by WP_084660060.1.
- GTP + H+ + H2O → Ammonium + XTP in the cytosol. GTP amine hydrolysis (spontaneous), spontaneous (no gene).
- H2O + XTP → H+ + Diphosphate + Xanthosine 5'-phosphate in the cytosol. Nucleoside triphosphate pyrophosphorylase (xtp) (EC 3.6.1.66), encoded by WP_072788493.1.
- GTP → 3',5'-Cyclic GMP + Diphosphate in the cytosol. Guanylate cyclase (EC 4.6.1.2), encoded by WP_072789266.1.
- 3',5'-Cyclic GMP + H2O → GMP + H+ in the cytosol. 3',5'-cyclic-nucleotide phosphodiesterase (EC 3.1.4.35), encoded by WP_072792272.1 or WP_084660142.1.
- Guanine + 5-Phospho-alpha-D-ribose 1-diphosphate → GMP + Diphosphate in the cytosol. Guanine phosphoribosyltransferase (EC 2.4.2.8), encoded by WP_072788645.1.
- ATP + Inosine → ADP + H+ + IMP in the cytosol. Insosine kinase (EC 2.7.1.73), no gene assigned.
- H2O + 5-Phosphoguanylyl(3->5)guanosine → 2 GMP + H+ in the cytosol. Linear diguanylate phosphodiesterase, no gene assigned.
- ATP + GDP ⇌ ADP + GTP in the cytosol. Nucleoside-diphosphate kinase (ATP:GDP) (EC 2.7.4.6), encoded by WP_072790933.1.
- ATP + UDP ⇌ ADP + UTP in the cytosol. Nucleoside-diphosphate kinase (ATP:UDP) (EC 2.7.4.6), encoded by WP_072790933.1.
- H2O + UTP → H+ + Diphosphate + UMP in the cytosol. Nucleoside triphosphate pyrophosphorylase (utp) (EC 3.6.1.8), encoded by WP_072790467.1.
- ATP + H+ + Nicotinate D-ribonucleotide ⇌ Deamino-NAD+ + Diphosphate in the cytosol. Nicotinate-nucleotide adenylyltransferase (EC 2.7.7.18), encoded by WP_072791759.1.
- GTP + H2O → GMP + H+ + Diphosphate in the cytosol. Nucleoside triphosphate pyrophosphorylase (gtp) (EC 3.6.1.8), encoded by WP_072790467.1.
- ATP + H2O → AMP + H+ + Diphosphate in the cytosol. Nucleoside triphosphate pyrophosphorylase (atp) (EC 3.6.1.8), encoded by WP_072790467.1.
- ADP + Reduced thioredoxin → DADP + H2O + Oxidized thioredoxin in the cytosol. Ribonucleoside-diphosphate reductase (ADP) (EC 1.17.4.1), encoded by WP_072789594.1 or WP_072789793.1 or WP_072791633.1.
- ATP + DAMP ⇌ ADP + DADP in the cytosol. Deoxyadenylate kinase (EC 2.7.4.3), encoded by WP_072788176.1 or WP_072791612.1.
- ATP + DADP ⇌ ADP + DATP in the cytosol. Nucleoside-diphosphate kinase (ATP:dADP) (EC 2.7.4.6), encoded by WP_072790933.1.
- DATP + H+ + H2O → DITP + Ammonium in the cytosol. DATP amine hydrolysis (spontaneous), spontaneous (no gene).
- DITP + H2O → DIMP + H+ + Diphosphate in the cytosol. Nucleoside triphosphate pyrophosphorylase (ditp) (EC 3.6.1.66), encoded by WP_072788493.1 or WP_072790467.1.
- DIMP + H2O → Deoxyinosine + Phosphate in the cytosol. 5'-nucleotidase (dIMP), no gene assigned.
- DATP + H2O → DAMP + H+ + Diphosphate in the cytosol. Nucleoside triphosphate pyrophosphorylase (datp) (EC 3.6.1.19), encoded by WP_072790467.1.
- GDP + Reduced thioredoxin → DGDP + H2O + Oxidized thioredoxin in the cytosol. Ribonucleoside-diphosphate reductase (GDP) (EC 1.17.4.1), encoded by WP_072789594.1 or WP_072789793.1 or WP_072791633.1.
- ATP + DGMP ⇌ ADP + DGDP in the cytosol. Deoxyguanylate kinase (dGMP:ATP) (EC 2.7.4.8), encoded by WP_084660116.1.
- ATP + DGDP ⇌ ADP + DGTP in the cytosol. Nucleoside-diphosphate kinase (ATP:dGDP) (EC 2.7.4.6), encoded by WP_072790933.1.
- DGTP + H2O → DGMP + H+ + Diphosphate in the cytosol. Nucleoside triphosphate pyrophosphorylase (dgtp) (EC 3.6.1.19), encoded by WP_072790467.1.
- DGTP + H2O → Deoxyguanosine + Inorganic triphosphate in the cytosol. Nucleoside triphosphate tripolyhydrolase (EC 3.1.5.1), encoded by WP_084660317.1.
- Reduced thioredoxin + UDP → DUDP + H2O + Oxidized thioredoxin in the cytosol. Ribonucleoside-diphosphate reductase (UDP) (EC 1.17.4.1), encoded by WP_072789594.1 or WP_072789793.1 or WP_072791633.1.

Subsystem: Nucleotide Salvage Pathway